Organism: Solanum tuberosum
Source: MapMan bin assignment (Mercator4 v7, UniTato)

Genes assigned to this bin (9):
Soltu.DM.04G022360, Soltu.DM.01G020180, Soltu.DM.08G023480, Soltu.DM.12G011330, Soltu.DM.01G026070, Soltu.DM.08G023510, Soltu.DM.01G026090, Soltu.DM.08G023470, Soltu.DM.01G026060

MapMan bin: RNA homeostasis > mRNA silencing > transacting siRNA pathway > regulatory chromatin remodeling factor *(CLSY3/4)
Identifier: 16.5.2.3
Parent bin: RNA homeostasis > mRNA silencing > transacting siRNA pathway
